A KEGG organism pathway
Organism: Deefgea piscis (Prokaryotes > Bacteria > Betaproteobacteria > Deefgea)
Derived from the reference map by orthology, which does not show that the pathway is active here.

Reaction sequence 1:
Step 1: L-Glutamate => L-Glutamyl-tRNA(Glu). tRNA(Glu) + L-Glutamate + ATP <=> L-Glutamyl-tRNA(Glu) + Diphosphate + AMP (R05578, EC 6.1.1.17). Catalysed by glutamyl-tRNA synthetase: gltX (HQN60_03000).
Step 2: L-Glutamyl-tRNA(Glu) => (S)-4-Amino-5-oxopentanoate. L-Glutamyl-tRNA(Glu) + NADPH + H+ <=> (S)-4-Amino-5-oxopentanoate + tRNA(Glu) + NADP+ (R04109, EC 1.2.1.70). Catalysed by glutamyl-tRNA reductase: HQN60_04230.
Step 3: (S)-4-Amino-5-oxopentanoate => 5-Aminolevulinate. 5-Aminolevulinate <=> (S)-4-Amino-5-oxopentanoate (R02272, EC 5.4.3.8). Catalysed by glutamate-1-semialdehyde 2,1-aminomutase: hemL (HQN60_05695).
Step 4: 5-Aminolevulinate => Porphobilinogen. 2 5-Aminolevulinate <=> Porphobilinogen + 2 H2O (R00036, EC 4.2.1.24). Catalysed by porphobilinogen synthase: hemB (HQN60_06815).
Step 5: Porphobilinogen => Hydroxymethylbilane. 4 Porphobilinogen + H2O <=> Hydroxymethylbilane + 4 Ammonia (R00084, EC 2.5.1.61). Catalysed by hydroxymethylbilane synthase: hemC (HQN60_06450).
Step 6: Hydroxymethylbilane => Uroporphyrinogen III. Hydroxymethylbilane <=> Uroporphyrinogen III + H2O (R03165, EC 4.2.1.75). Catalysed by uroporphyrinogen-III synthase: HQN60_06445.
Step 7: Uroporphyrinogen III => Coproporphyrinogen III. Uroporphyrinogen III <=> Coproporphyrinogen III + 4 CO2 (R03197, EC 4.1.1.37). Catalysed by uroporphyrinogen decarboxylase: HQN60_01045.
Step 8: Coproporphyrinogen III => Protoporphyrinogen IX. Coproporphyrinogen III + Oxygen <=> Protoporphyrinogen IX + 2 CO2 + 2 H2O (R03220, EC 1.3.3.3). Catalysed by coproporphyrinogen III oxidase: hemF (HQN60_04205). Alternatively: Coproporphyrinogen III + 2 S-Adenosyl-L-methionine <=> Protoporphyrinogen IX + 2 CO2 + 2 L-Methionine + 2 5'-Deoxyadenosine (R06895, EC 1.3.98.3). Catalysed by oxygen-independent coproporphyrinogen III oxidase: hemN (HQN60_14370).
Step 9: Protoporphyrinogen IX => Protoporphyrin. Protoporphyrinogen IX + 3 Quinone <=> Protoporphyrin + 3 Hydroquinone (R09489, EC 1.3.5.3). Catalysed by menaquinone-dependent protoporphyrinogen oxidase: hemG (HQN60_08565). Alternatively: Protoporphyrinogen IX + 3 Acceptor <=> Protoporphyrin + 3 Reduced acceptor (R12605, EC 1.3.99.-). Catalysed by protoporphyrinogen IX oxidase: HQN60_05725.
Step 10: Protoporphyrin => Heme. Protoporphyrin + Fe2+ <=> Heme + 2 H+ (R00310, EC 4.98.1.1). Catalysed by protoporphyrin/coproporphyrin ferrochelatase: HQN60_11955.

Reaction sequence 2:
Step 1: Cob(II)yrinate a,c diamide => Adenosyl cobyrinate a,c diamide. 2 ATP + 2 Cob(II)yrinate a,c diamide + [Reduced NADPH---hemoprotein reductase] <=> 2 Triphosphate + 2 Adenosyl cobyrinate a,c diamide + [Oxidized NADPH---hemoprotein reductase] (R12184, EC 2.5.1.17). Catalysed by cob(I)alamin adenosyltransferase: cobO (HQN60_13065).
Step 2: Adenosyl cobyrinate a,c diamide => Adenosyl cobyrinate hexaamide. Adenosyl cobyrinate a,c diamide + 4 L-Glutamine + 4 ATP + 4 H2O <=> Adenosyl cobyrinate hexaamide + 4 L-Glutamate + 4 Orthophosphate + 4 ADP (R05225, EC 6.3.5.10). Catalysed by adenosylcobyric acid synthase: HQN60_13095.
Step 3: Adenosyl cobyrinate hexaamide => Adenosyl cobinamide. ATP + Adenosyl cobyrinate hexaamide + (R)-1-Aminopropan-2-ol <=> ADP + Orthophosphate + Adenosyl cobinamide (R07302, EC 6.3.1.10). Catalysed by cobalamin biosynthesis protein CobC: HQN60_13055; adenosylcobinamide-phosphate synthase: HQN60_02405, cobD (HQN60_13050).
Step 4: Adenosyl cobinamide => Adenosyl cobinamide phosphate. Adenosyl cobinamide + ATP <=> Adenosyl cobinamide phosphate + ADP (R05221, EC 2.7.1.156). Catalysed by adenosylcobinamide kinase / adenosylcobinamide-phosphate guanylyltransferase: HQN60_02605. Alternatively: Adenosyl cobinamide + GTP <=> Adenosyl cobinamide phosphate + GDP (R06558, EC 2.7.1.156). Catalysed by adenosylcobinamide kinase / adenosylcobinamide-phosphate guanylyltransferase: HQN60_02605.
  Alternative to steps 3-4: Adenosyl cobyrinate hexaamide => Adenosyl cobinamide phosphate. Adenosyl cobyrinate hexaamide + D-1-Aminopropan-2-ol O-phosphate + ATP <=> Adenosyl cobinamide phosphate + ADP + Orthophosphate (R06529, EC 6.3.1.10). Catalysed by cobalamin biosynthesis protein CobC: HQN60_13055; adenosylcobinamide-phosphate synthase: HQN60_02405, cobD.
Step 5: Adenosyl cobinamide phosphate => Adenosine-GDP-cobinamide. Adenosyl cobinamide phosphate + GTP <=> Adenosine-GDP-cobinamide + Diphosphate (R05222, EC 2.7.7.62). Catalysed by adenosylcobinamide kinase / adenosylcobinamide-phosphate guanylyltransferase: HQN60_02605.
Step 6: New starting compound: Dimethylbenzimidazole => N1-(5-Phospho-alpha-D-ribosyl)-5,6-dimethylbenzimidazole. Nicotinate D-ribonucleotide + Dimethylbenzimidazole <=> Nicotinate + N1-(5-Phospho-alpha-D-ribosyl)-5,6-dimethylbenzimidazole + H+ (R04148, EC 2.4.2.21). Catalysed by nicotinate-nucleotide--dimethylbenzimidazole phosphoribosyltransferase: cobT (HQN60_06770).
Step 7: N1-(5-Phospho-alpha-D-ribosyl)-5,6-dimethylbenzimidazole => alpha-Ribazole. N1-(5-Phospho-alpha-D-ribosyl)-5,6-dimethylbenzimidazole + H2O <=> alpha-Ribazole + Orthophosphate (R04594, EC 3.1.3.73). Catalysed by alpha-ribazole phosphatase: HQN60_06765.
Step 8: Adenosine-GDP-cobinamide + alpha-Ribazole => Cobamide coenzyme. Cobamide coenzyme + GMP <=> Adenosine-GDP-cobinamide + alpha-Ribazole (R05223, EC 2.7.8.26). Catalysed by adenosylcobinamide-GDP ribazoletransferase: cobS (HQN60_06760).

Reaction sequence 3:
Step 1: L-Glutamyl-tRNA(Glu) => (S)-4-Amino-5-oxopentanoate. Reaction R04109 (HQN60_04230), as in step 2 of reaction sequence 1.
Step 2: (S)-4-Amino-5-oxopentanoate => 5-Aminolevulinate. Reaction R02272 (hemL), as in step 3 of reaction sequence 1.
Step 3: 5-Aminolevulinate => Porphobilinogen. Reaction R00036 (hemB), as in step 4 of reaction sequence 1.
Step 4: Porphobilinogen => Hydroxymethylbilane. Reaction R00084 (hemC), as in step 5 of reaction sequence 1.
Step 5: Hydroxymethylbilane => Uroporphyrinogen III. Reaction R03165 (HQN60_06445), as in step 6 of reaction sequence 1.
Step 6: Uroporphyrinogen III => Precorrin 2. 2 S-Adenosyl-L-methionine + Uroporphyrinogen III <=> 2 S-Adenosyl-L-homocysteine + Precorrin 2 (R03194, EC 2.1.1.107). Catalysed by uroporphyrin-III C-methyltransferase / precorrin-2 dehydrogenase / sirohydrochlorin ferrochelatase: cobA (HQN60_12895); uroporphyrin-III C-methyltransferase: HQN60_06440.
Step 7: Precorrin 2 => Sirohydrochlorin. Precorrin 2 + NAD+ <=> Sirohydrochlorin + NADH + H+ (R03947, EC 1.3.1.76). Catalysed by uroporphyrin-III C-methyltransferase / precorrin-2 dehydrogenase / sirohydrochlorin ferrochelatase: cobA.
Step 8: Sirohydrochlorin => Siroheme. Siroheme + 2 H+ <=> Fe2+ + Sirohydrochlorin (R02864, EC 4.99.1.4). Catalysed by uroporphyrin-III C-methyltransferase / precorrin-2 dehydrogenase / sirohydrochlorin ferrochelatase: cobA.

Further reactions:
  Cobyrinate => Cob(II)yrinate a,c diamide. Cobyrinate + 2 L-Glutamine + 2 ATP + 2 H2O <=> Cob(II)yrinate a,c diamide + 2 L-Glutamate + 2 ADP + 2 Orthophosphate (R05815, EC 6.3.5.11). Catalysed by cobyrinic acid a,c-diamide synthase: HQN60_13075.
  Hydrogenobyrinate => Hydrogenobyrinate a,c diamide. Hydrogenobyrinate + 2 L-Glutamine + 2 ATP + 2 H2O <=> Hydrogenobyrinate a,c diamide + 2 Orthophosphate + 2 L-Glutamate + 2 ADP (R05224, EC 6.3.5.9). Catalysed by cobyrinic acid a,c-diamide synthase: HQN60_13075.
  Coproporphyrin III => Fe-coproporphyrin III. Fe-coproporphyrin III + 2 H+ <=> Coproporphyrin III + Fe2+ (R11329, EC 4.99.1.9). Catalysed by protoporphyrin/coproporphyrin ferrochelatase: HQN60_11955.
  Cob(I)yrinate a,c diamide => Adenosyl cobyrinate a,c diamide. Cob(I)yrinate a,c diamide + ATP <=> Adenosyl cobyrinate a,c diamide + Triphosphate (R05220, EC 2.5.1.17). Catalysed by cob(I)alamin adenosyltransferase: cobO.
  Uroporphyrinogen I => Coproporphyrinogen I. Uroporphyrinogen I <=> Coproporphyrinogen I + 4 CO2 (R04972, EC 4.1.1.37). Catalysed by uroporphyrinogen decarboxylase: HQN60_01045.
  Fe2+ => Fe3+. Oxygen + 4 Fe2+ + 4 H+ <=> 4 Fe3+ + 2 H2O (R00078, EC 1.16.3.1). Catalysed by bacterioferritin: bfr (HQN60_00935), bfr (HQN60_00940).
  Heme => Heme O. Heme + H2O + trans,trans-Farnesyl diphosphate <=> Heme O + Diphosphate (R07411, EC 2.5.1.141). Catalysed by heme o synthase: HQN60_04835.
  Heme O => Heme A. Heme O + H2O + 2 Acceptor <=> Heme A + 2 Reduced acceptor (R07412, EC 1.17.99.9). Catalysed by heme a synthase: HQN60_04840.
  Heme => Biliverdin-IX-delta + Fe2+. Heme + 3 Reduced acceptor + 3 Oxygen <=> Biliverdin-IX-delta + CO + Fe2+ + 3 Acceptor + 3 H2O (R11816, EC 1.14.99.58). Catalysed by heme oxygenase (biliverdin-IX-beta and delta-forming): HQN60_07405.
  Heme => Biliverdin-IX-beta + Fe2+. Heme + 3 Reduced acceptor + 3 Oxygen <=> Biliverdin-IX-beta + CO + Fe2+ + 3 Acceptor + 3 H2O (R11817, EC 1.14.99.58). Catalysed by heme oxygenase (biliverdin-IX-beta and delta-forming): HQN60_07405.
  Cob(I)alamin => Cobamide coenzyme. ATP + Cob(I)alamin <=> Triphosphate + Cobamide coenzyme (R01492, EC 2.5.1.17). Catalysed by cob(I)alamin adenosyltransferase: cobO.
  Cobinamide => Adenosyl cobinamide. ATP + Cobinamide <=> Triphosphate + Adenosyl cobinamide (R07268, EC 2.5.1.17). Catalysed by cob(I)alamin adenosyltransferase: cobO.

Name of this pathway: Porphyrin metabolism - Deefgea piscis
KEGG pathway dee00860
Class: Metabolism > Metabolism of cofactors and vitamins

Modules complete in this genome:
  Heme biosynthesis, plants and bacteria, glutamate => heme (M00121)
  Cobalamin biosynthesis, cobyrinate a,c-diamide => cobalamin (M00122)
  Siroheme biosynthesis, glutamyl-tRNA => siroheme (M00846)
